A KEGG organism pathway
Organism: Baekduia alba (Prokaryotes > Bacteria > Actinomycetota > Baekduia)
Genes are placed on KEGG's reference pathway by orthology. The organism may not use every step.

## Reactions
* 3-Hydroxy-9,10-secoandrosta-1,3,5(10)-triene-9,17-dione => 3,4-Dihydroxy-9,10-secoandrosta-1,3,5(10)-triene-9,17-dione. 3-Hydroxy-9,10-secoandrosta-1,3,5(10)-triene-9,17-dione + Reduced FMN + Oxygen <=> 3,4-Dihydroxy-9,10-secoandrosta-1,3,5(10)-triene-9,17-dione + FMN + H2O (R09819, EC 1.14.14.12). Catalysed by 3-hydroxy-9,10-secoandrosta-1,3,5(10)-triene-9,17-dione monooxygenase: hsaA_2 (DSM104299_04017); 3-hydroxy-9,10-secoandrosta-1,3,5(10)-triene-9,17-dione monooxygenase reductase component: hsaB (DSM104299_02798).
* 3-[(3aS,4S,5R,7aS)-5-Hydroxy-7a-methyl-1-oxooctahydro-1H-inden-4-yl]-3-oxopropanoyl-CoA => Acetyl-CoA + (3aS,4S,5R,7aS)-5-Hydroxy-7a-methyl-1-oxooctahydro-1H-indene-4-carboxyl-CoA. 3-[(3aS,4S,5R,7aS)-5-Hydroxy-7a-methyl-1-oxooctahydro-1H-inden-4-yl]-3-oxopropanoyl-CoA + CoA <=> (3aS,4S,5R,7aS)-5-Hydroxy-7a-methyl-1-oxooctahydro-1H-indene-4-carboxyl-CoA + Acetyl-CoA (R13479, EC 2.3.1.16). Catalysed by acetyl-CoA acyltransferase: fadA_2 (DSM104299_03771).
* 9-Carboxy-6-methyl-3,7-dioxononanoyl-CoA => Acetyl-CoA + 7-Carboxy-4-methyl-5-oxoheptanoyl-CoA. 9-Carboxy-6-methyl-3,7-dioxononanoyl-CoA + CoA <=> 7-Carboxy-4-methyl-5-oxoheptanoyl-CoA + Acetyl-CoA (R13483, EC 2.3.1.16). Catalysed by acetyl-CoA acyltransferase: fadA_2.
* 3,24-Dioxocholest-4-en-26-oyl-CoA => Propanoyl-CoA + 3-Oxochol-4-en-24-oyl-CoA. 3,24-Dioxocholest-4-en-26-oyl-CoA + CoA <=> 3-Oxochol-4-en-24-oyl-CoA + Propanoyl-CoA (R13467, EC 2.3.1.16). Catalysed by acetyl-CoA acyltransferase: fadA_2.
* 3,22-Dioxochol-4-en-24-oyl-CoA => Acetyl-CoA + 3-Oxopregnene-20-carboxyl-CoA. 3,22-Dioxochol-4-en-24-oyl-CoA + CoA <=> 3-Oxopregnene-20-carboxyl-CoA + Acetyl-CoA (R13471, EC 2.3.1.16). Catalysed by acetyl-CoA acyltransferase: fadA_2.

Name of this pathway: Steroid degradation - Baekduia alba
KEGG pathway bala00984
Class: Metabolism > Xenobiotics biodegradation and metabolism
